Organism: Glycine max
Source: MapMan bin assignment (MapMan store resource 533)

Genes assigned to this bin (21):
- LOC102665762 (VQ motif-containing protein 9)
- LOC100811915 (uncharacterized LOC100811915)
- LOC100784501 (protein HAIKU1)
- LOC100526932 (uncharacterized LOC100526932)
- LOC100785516 (VQ motif-containing protein 4)
- LOC100305738 (VQ motif-containing protein)
- LOC102662701 (VQ motif-containing protein 4)
- LOC100797647 (VQ motif-containing protein 4)
- LOC100818804 (VQ motif-containing protein 19)
- LOC102663170 (VQ motif-containing protein 4)
- LOC100817229 (protein HAIKU1)
- LOC100777442 (VQ motif-containing protein 9)
- LOC100527689 (VQ motif-containing protein 19)
- LOC100817760 (protein HAIKU1)
- LOC100802274 (VQ motif-containing protein 4)
- LOC100500291 (VQ motif-containing protein)
- glyma.09g128900
- LOC100786224 (protein HAIKU1)
- LOC100808478 (VQ motif-containing protein 9)
- LOC100776990 (protein HAIKU1)
- LOC100776411 (VQ motif-containing protein 4)

MapMan bin: RNA biosynthesis > transcriptional regulation > WRKY transcription factor activity > regulatory protein  (VQ) of WRKY activity
Identifier: 15.5.22.2
Parent bin: RNA biosynthesis > transcriptional regulation > WRKY transcription factor activity
